L-asparagine biosynthesis in Photorhabdus australis subsp. thailandensis

Class: Amino-acid biosynthesis. Proteins placed by automatic annotation (unreviewed entries).

Sub-pathway: L-asparagine from L-aspartate (ammonia route)
Step 1 of 1: aspartate--ammonia ligase (EC 6.3.1.1). Genes: asnA (Ppb6_00428, A0A1C0U9J3)
  L-aspartate + NH4(+) + ATP = L-asparagine + AMP + diphosphate + H(+) [RHEA:11372]
